Organism: Thermosporothrix hazakensis. Proteins placed by automatic annotation (unreviewed entries).

Sub-pathway: (S)-malate from isocitrate
Step 2 of 2: malate synthase (EC 2.3.3.9). Genes: EI42_00902 (A0A326UG21)
  glyoxylate + acetyl-CoA + H2O = (S)-malate + CoA + H(+) [RHEA:18181]

Pathway: glyoxylate cycle (carbohydrate metabolism) in Thermosporothrix hazakensis.
